Organism: Planococcus halotolerans. Proteins placed by automatic annotation (unreviewed entries).

Sub-pathway: L-seryl-tRNA(Sec) from L-serine and tRNA(Sec)
Step 1 of 1: serine--tRNA ligase (EC 6.1.1.11). Genes: serS (DP120_18140, A0A365KIB1)
  tRNA(Sec) + L-serine + ATP = L-seryl-tRNA(Sec) + AMP + diphosphate + H(+) [RHEA:42580]
  tRNA(Ser) + L-serine + ATP = L-seryl-tRNA(Ser) + AMP + diphosphate + H(+) [RHEA:12292]

Sub-pathway: selenocysteinyl-tRNA(Sec) from L-seryl-tRNA(Sec) (bacterial route)
Step 1 of 1: L-seryl-tRNA(Sec) selenium transferase (EC 2.9.1.1). Genes: selA (DP120_01960, A0A365L6N0)
  L-seryl-tRNA(Sec) + selenophosphate + H(+) = L-selenocysteinyl-tRNA(Sec) + phosphate [RHEA:22728]

Pathway: selenocysteinyl-tRNA(Sec) biosynthesis (aminoacyl-trna biosynthesis) in Planococcus halotolerans.
